Sulfur metabolism - Cottoperca gobio
KEGG pathway cgob00920
Organism: Cottoperca gobio (Eukaryotes > Animals > Fishes > other Teleostei)
Genes are placed on KEGG's reference pathway by orthology. The organism may not use every step.
Class: Metabolism > Energy metabolism

[Reactions]
* Sulfate <=> Adenylyl sulfate. ATP + Sulfate <=> Diphosphate + Adenylyl sulfate (R00529, EC 2.7.7.4). Catalysed by 3'-phosphoadenosine 5'-phosphosulfate synthase: papss1 (115012445), 115020069.
* Adenylyl sulfate => 3'-Phosphoadenylyl sulfate. ATP + Adenylyl sulfate <=> ADP + 3'-Phosphoadenylyl sulfate (R00509, EC 2.7.1.25). Catalysed by 3'-phosphoadenosine 5'-phosphosulfate synthase: papss1, 115020069.
* 3'-Phosphoadenylyl sulfate => Adenylyl sulfate. 3'-Phosphoadenylyl sulfate + H2O <=> Adenylyl sulfate + Orthophosphate (R00508, EC 3.1.3.7). Catalysed by Golgi-resident PAP phosphatase: bpnt2 (115022724).
* Sulfite => Sulfate. Sulfite + Oxygen + H2O <=> Sulfate + Hydrogen peroxide (R00533, EC 1.8.3.1). Catalysed by sulfite oxidase: suox (115008752).
* Hydrogen sulfide => S-Sulfanylglutathione. Hydrogen sulfide + Glutathione + Quinone <=> S-Sulfanylglutathione + Hydroquinone (R11929, EC 1.8.5.8). Catalysed by eukaryotic sulfide quinone oxidoreductase: 115009417, sqor (115009485).
* S-Sulfanylglutathione => Sulfite. S-Sulfanylglutathione + Oxygen + H2O <=> Glutathione + Sulfite (R08678, EC 1.13.11.18). Catalysed by sulfur dioxygenase: ethe1 (115021853).
* Methanethiol => Hydrogen sulfide. Methanethiol + Oxygen + H2O <=> Hydrogen sulfide + Formaldehyde + Hydrogen peroxide (R01851, EC 1.8.3.4). Catalysed by methanethiol oxidase: selenbp1 (115005242).
* Thiosulfate => Sulfite. Thiosulfate + Cyanide ion <=> Sulfite + Thiocyanate (R01931, EC 2.8.1.1). Catalysed by thiosulfate/3-mercaptopyruvate sulfurtransferase: mpst (115012748), 115012749.
